Propanoyl-CoA degradation in Ramlibacter lithotrophicus

Class: Metabolic intermediate metabolism. Proteins placed by automatic annotation (unreviewed entries).

Sub-pathway: succinyl-CoA from propanoyl-CoA
Step 1 of 3: propionyl-CoA carboxylase (EC 6.4.1.3). Genes: RAMLITH_04015 (A0A7X6I5A5)
  propanoyl-CoA + hydrogencarbonate + ATP = (S)-methylmalonyl-CoA + ADP + phosphate + H(+) [RHEA:23720]
